# Ubiquinone and other terpenoid-quinone biosynthesis - Nematostella vectensis (starlet sea anemone)
KEGG pathway nve00130
Organism: Nematostella vectensis (starlet sea anemone) (Eukaryotes > Animals > other Eumetazoa > Cnidarians)
The steps and any description are KEGG's general ones. This genome's genes are matched to them by orthology.
Class: Metabolism > Metabolism of cofactors and vitamins

## Ubiquinone biosynthesis, eukaryotes, 4-hydroxybenzoate + polyprenyl-PP => ubiquinone (module M00128, complete in this genome)
(1) 4-Hydroxybenzoate + all-trans-Polyprenyl diphosphate => 4-Hydroxy-3-polyprenylbenzoate. all-trans-Polyprenyl diphosphate + 4-Hydroxybenzoate <=> 4-Hydroxy-3-polyprenylbenzoate + Diphosphate (R05000, EC 2.5.1.39). Catalysed by 4-hydroxybenzoate polyprenyltransferase: 5522016, 5522017.
(2) 4-Hydroxy-3-polyprenylbenzoate => 3,4-Dihydroxy-5-polyprenylbenzoate. 4-Hydroxy-3-polyprenylbenzoate + 2 Reduced [2Fe-2S] ferredoxin + Oxygen + 2 H+ <=> 3,4-Dihydroxy-5-polyprenylbenzoate + 2 Oxidized [2Fe-2S] ferredoxin + H2O (R08770, EC 1.14.15.45). Catalysed by 4-hydroxy-3-polyprenylbenzoate 5-hydroxylase / 2-methoxy-6-polyprenylphenol 4-hydroxylase: 5515991.
(3) 3,4-Dihydroxy-5-polyprenylbenzoate => 3-Methoxy-4-hydroxy-5-polyprenylbenzoate. 3,4-Dihydroxy-5-polyprenylbenzoate + S-Adenosyl-L-methionine <=> 3-Methoxy-4-hydroxy-5-polyprenylbenzoate + S-Adenosyl-L-homocysteine (R08771, EC 2.1.1.114). Catalysed by polyprenyldihydroxybenzoate methyltransferase / 3-demethylubiquinol 3-O-methyltransferase: 116604343, 5513769.
(4) 3-Methoxy-4-hydroxy-5-polyprenylbenzoate => 2-Polyprenyl-6-methoxyphenol. 3-Methoxy-4-hydroxy-5-polyprenylbenzoate <=> 2-Polyprenyl-6-methoxyphenol + CO2 (R08772, EC 4.1.1.130). Catalysed by 4-hydroxy-3-methoxy-5-polyprenylbenzoate decarboxylase: 5506011.
(5) 2-Polyprenyl-6-methoxyphenol => 2-Methoxy-6-all-trans-polyprenyl-1,4-benzoquinol. 2-Polyprenyl-6-methoxyphenol + 2 Reduced [2Fe-2S] ferredoxin + Oxygen + 2 H+ <=> 2-Methoxy-6-all-trans-polyprenyl-1,4-benzoquinol + 2 Oxidized [2Fe-2S] ferredoxin + H2O (R13426, EC 1.14.15.46). Catalysed by 4-hydroxy-3-polyprenylbenzoate 5-hydroxylase / 2-methoxy-6-polyprenylphenol 4-hydroxylase: 5515991.
(6) 2-Methoxy-6-all-trans-polyprenyl-1,4-benzoquinol => 5-Methoxy-2-methyl-3-(all-trans-polyprenyl)benzene-1,4-diol. S-Adenosyl-L-methionine + 2-Methoxy-6-all-trans-polyprenyl-1,4-benzoquinol <=> S-Adenosyl-L-homocysteine + 5-Methoxy-2-methyl-3-(all-trans-polyprenyl)benzene-1,4-diol (R09737, EC 2.1.1.201). Catalysed by 2-methoxy-6-polyprenyl-1,4-benzoquinol methylase: 5516595.
(7) 5-Methoxy-2-methyl-3-(all-trans-polyprenyl)benzene-1,4-diol <=> 2-Polyprenyl-3-methyl-6-methoxy-1,4-benzoquinone. Reaction R13456. No gene is listed for this step.
(8) 2-Polyprenyl-3-methyl-6-methoxy-1,4-benzoquinone => 2-Polyprenyl-3-methyl-5-hydroxy-6-methoxy-1,4-benzoquinone. 2-Polyprenyl-3-methyl-6-methoxy-1,4-benzoquinone + NADH + Oxygen <=> 2-Polyprenyl-3-methyl-5-hydroxy-6-methoxy-1,4-benzoquinone + NAD+ + H2O (R13408, EC 1.14.13.253). Catalysed by 3-demethoxyubiquinone 3-hydroxylase (NADH): 5516938.
(9) 2-Polyprenyl-3-methyl-5-hydroxy-6-methoxy-1,4-benzoquinone <=> Ubiquinone. 2-Polyprenyl-3-methyl-5-hydroxy-6-methoxy-1,4-benzoquinone + S-Adenosyl-L-methionine <=> Ubiquinone + S-Adenosyl-L-homocysteine (R08781, EC 2.1.1.64). Catalysed by polyprenyldihydroxybenzoate methyltransferase / 3-demethylubiquinol 3-O-methyltransferase: 116604343, 5513769.

## Further reactions
* 5-Methoxy-2-methyl-3-(all-trans-polyprenyl)benzene-1,4-diol => 3-Demethylubiquinol. 5-Methoxy-2-methyl-3-(all-trans-polyprenyl)benzene-1,4-diol + Reduced acceptor + Oxygen <=> 3-Demethylubiquinol + Acceptor + H2O (R12067, EC 1.14.99.60). Catalysed by 3-demethoxyubiquinol 3-hydroxylase: 5516938.
* Phylloquinol => Vitamin K1 epoxide. Gla protein + Vitamin K1 epoxide + H2O <=> Gla protein precursor + Phylloquinol + CO2 + Oxygen (R05144, EC 4.1.1.90). Catalysed by vitamin K-dependent gamma-carboxylase: 5510609, 5513238.
* Vitamin K1 epoxide => Phylloquinone. Phylloquinone + Oxidized dithiothreitol + H2O <=> Vitamin K1 epoxide + Dithiothreitol (R03511, EC 1.17.4.4). Catalysed by vitamin-K-epoxide reductase (warfarin-sensitive): 5506957, 5515586.
* Links 2-Polyprenyl-3-methyl-6-methoxy-1,4-benzoquinone and 2-Polyprenyl-3-methyl-5-hydroxy-6-methoxy-1,4-benzoquinone. 2-Polyprenyl-3-methyl-6-methoxy-1,4-benzoquinone + Reduced acceptor + Oxygen <=> 2-Polyprenyl-3-methyl-5-hydroxy-6-methoxy-1,4-benzoquinone + Acceptor + H2O (R08775, EC 1.14.13.-). Catalysed by 3-demethoxyubiquinol 3-hydroxylase: 5516938.
* Menaquinol => 2,3-Epoxymenaquinone. 2,3-Epoxymenaquinone + Gla protein + H2O <=> Menaquinol + Gla protein precursor + CO2 + Oxygen (R09991, EC 4.1.1.90). Catalysed by vitamin K-dependent gamma-carboxylase: 5510609, 5513238.
* 2,3-Epoxymenaquinone => Menaquinone. 2,3-Epoxymenaquinone + Dithiothreitol <=> Menaquinone + Oxidized dithiothreitol + H2O (R09992, EC 1.17.4.4). Catalysed by vitamin-K-epoxide reductase (warfarin-sensitive): 5506957, 5515586.
* L-Tyrosine => 3-(4-Hydroxyphenyl)pyruvate. L-Tyrosine + 2-Oxoglutarate <=> 3-(4-Hydroxyphenyl)pyruvate + L-Glutamate (R00734, EC 2.6.1.5). Catalysed by tyrosine aminotransferase: 5512256.
* 3-(4-Hydroxyphenyl)pyruvate => Homogentisate. 3-(4-Hydroxyphenyl)pyruvate + Oxygen <=> Homogentisate + CO2 (R02521, EC 1.13.11.27). Catalysed by 4-hydroxyphenylpyruvate dioxygenase: 5519563.
* 4-Coumarate => p-Coumaroyl-CoA. ATP + 4-Coumarate + CoA <=> AMP + Diphosphate + p-Coumaroyl-CoA (R01616, EC 6.2.1.12). Catalysed by 4-coumarate--CoA ligase: 5501800, 5504436, 5509707, 5513016, 5518504, 5518986, 5525127.
* 2-Hexaprenyl-3-methyl-5-hydroxy-6-methoxy-1,4-benzoquinone => Ubiquinone. 2-Hexaprenyl-3-methyl-5-hydroxy-6-methoxy-1,4-benzoquinone + S-Adenosyl-L-methionine <=> Ubiquinone-6 + S-Adenosyl-L-homocysteine (R02175, EC 2.1.1.64). Catalysed by polyprenyldihydroxybenzoate methyltransferase / 3-demethylubiquinol 3-O-methyltransferase: 116604343, 5513769.
* S-Adenosyl-L-methionine + 3-Demethylubiquinone-9 <=> S-Adenosyl-L-homocysteine + Ubiquinone-9 (R07235, EC 2.1.1.64). Catalysed by polyprenyldihydroxybenzoate methyltransferase / 3-demethylubiquinol 3-O-methyltransferase: 116604343, 5513769.
* 2-Polyprenyl-6-methoxyphenol + Oxygen <=> 2-Polyprenyl-6-methoxy-1,4-benzoquinone + H2O (R08773, EC 1.14.13.-). Catalysed by 4-hydroxy-3-polyprenylbenzoate 5-hydroxylase / 2-methoxy-6-polyprenylphenol 4-hydroxylase: 5515991.
* 2-Polyprenyl-6-methoxy-1,4-benzoquinone + S-Adenosyl-L-methionine <=> 2-Polyprenyl-3-methyl-6-methoxy-1,4-benzoquinone + S-Adenosyl-L-homocysteine (R08774). Catalysed by 2-methoxy-6-polyprenyl-1,4-benzoquinol methylase: 5516595.

## Modules complete in this genome
* Ubiquinone biosynthesis, eukaryotes, 4-hydroxybenzoate + polyprenyl-PP => ubiquinone (M00128)
